Cellular response to hypoxia

Organism: Mus musculus
Source: Reactome R-MMU-1234174; GO: cellular response to hypoxia (GO:0071456)

Inferred computationally, by protein orthology, from the curated human pathway; names of forms and residue numbers follow that pathway's proteins.

PMID: 19339544, 15304631, 20728359, 17916722, 20965423, 19704417, 21335549, 16724055, 18498744

Parent pathway: Cellular responses to stress
Child pathways:
- Regulation of gene expression by Hypoxia-inducible Factor
- Oxygen-dependent proline hydroxylation of Hypoxia-inducible Factor Alpha

Steps:

1. Cytosolic HIF1AN (FIH1) hydroxylates asparagine residues of Hypoxia-inducible Factor Alpha (HIF1A,HIF2A)
Equation: O2 + HIF1A,HIF2A + 2OG => hydroxyAsn-HIF1A,HIF2A + SUCCA + CO2
Takes place in: cytosol
Catalyst: FIH1:AscH-:Fe2+ dimer, 2-oxoglutarate-dependent dioxygenase activity (EC 1.14.11)
Where:
  HIF1A,HIF2A = any of EPAS1, HIF1A
  2OG = 2-oxoglutarate(2-)
  hydroxyAsn-HIF1A,HIF2A = any of HN-EPAS1, HN-HIF1A
  HN-EPAS1: with monohydroxylated asparagine at 847
  HN-HIF1A: with monohydroxylated asparagine at 803
  SUCCA = succinate(2-)
  FIH1:AscH-:Fe2+ dimer = complex of 2 FIH1:AscH-:Fe2+
  FIH1:AscH-:Fe2+ = complex of Fe2+, AscH-, HIF1AN
  AscH- = L-ascorbate
PMID: 12080085, 12615973, 14701857, 11823643, 15239670, 12042299

Genes (sub-pathways included) (57): Adrm1, Ajuba, Arnt, Cited2, Crebbp, Cul2, Egln1, Egln2, Egln3, Elob, Eloc, Ep300, Epas1, Hif1a, Hif1an, Hif3a, Limd1, Psma1, Psma2, Psma3, Psma4, Psma5, Psma6, Psma7, Psmb1, Psmb2, Psmb3, Psmb4, Psmb5, Psmb6, Psmb7, Psmc1, Psmc2, Psmc3, Psmc4, Psmc5, Psmc6, Psmd1, Psmd11, Psmd12, Psmd13, Psmd14, Psmd2, Psmd3, Psmd6, Psmd7, Psmd8, Rbx1, Rps27a, Uba52, Ubb, Ubc, Ube2d1, Ube2d2a, Ube2d3, Vhl, Wtip